Pathway: Valine, leucine and isoleucine biosynthesis - Streptomyces drozdowiczii
KEGG pathway sdrz00290
Organism: Streptomyces drozdowiczii (Prokaryotes > Bacteria > Actinomycetota > Streptomyces)
Genes are placed on KEGG's reference pathway by orthology. The organism may not use every step.
Class: Metabolism > Amino acid metabolism

Valine/isoleucine biosynthesis, pyruvate => valine / 2-oxobutanoate => isoleucine (module M00019, complete in this genome):
(1) Pyruvate => (S)-2-Acetolactate. (S)-2-Acetolactate + CO2 <=> 2 Pyruvate (R00226, EC 2.2.1.6). Catalysed by acetolactate synthase I/II/III large subunit: NEH16_06680, NEH16_09035, NEH16_20865, NEH16_24105; acetolactate synthase I/III small subunit: ilvN (NEH16_06675), ilvN (NEH16_09030).
(2) (S)-2-Acetolactate <=> 3-Hydroxy-3-methyl-2-oxobutanoic acid (R05071, EC 1.1.1.86). Catalysed by ketol-acid reductoisomerase: ilvC (NEH16_06670), ilvC (NEH16_09025).
(3) 3-Hydroxy-3-methyl-2-oxobutanoic acid <=> (R)-2,3-Dihydroxy-3-methylbutanoate. (R)-2,3-Dihydroxy-3-methylbutanoate + NADP+ <=> 3-Hydroxy-3-methyl-2-oxobutanoic acid + NADPH + H+ (R04440, EC 1.1.1.86). Catalysed by ketol-acid reductoisomerase: ilvC.
Alternative to steps 2-3: (S)-2-Acetolactate => (R)-2,3-Dihydroxy-3-methylbutanoate. (R)-2,3-Dihydroxy-3-methylbutanoate + NADP+ <=> (S)-2-Acetolactate + NADPH + H+ (R04439, EC 1.1.1.86). Catalysed by ketol-acid reductoisomerase: ilvC.
(4) (R)-2,3-Dihydroxy-3-methylbutanoate => 3-Methyl-2-oxobutanoic acid. (R)-2,3-Dihydroxy-3-methylbutanoate <=> 3-Methyl-2-oxobutanoic acid + H2O (R04441, EC 4.2.1.9). Catalysed by dihydroxy-acid dehydratase: ilvD (NEH16_17780).
(5) 3-Methyl-2-oxobutanoic acid => L-Valine. L-Valine + 2-Oxoglutarate <=> 3-Methyl-2-oxobutanoic acid + L-Glutamate (R01214, EC 2.6.1.42). Catalysed by branched-chain amino acid aminotransferase: NEH16_08970, NEH16_26400.
(6) New starting compound: 2-Oxobutanoate => (S)-2-Aceto-2-hydroxybutanoate. Pyruvate + 2-Oxobutanoate <=> (S)-2-Aceto-2-hydroxybutanoate + CO2 (R08648, EC 2.2.1.6). Catalysed by acetolactate synthase I/II/III large subunit: NEH16_06680, NEH16_09035, NEH16_20865, NEH16_24105; acetolactate synthase I/III small subunit: ilvN.
(7) (S)-2-Aceto-2-hydroxybutanoate <=> (R)-3-Hydroxy-3-methyl-2-oxopentanoate (R05069, EC 1.1.1.86). Catalysed by ketol-acid reductoisomerase: ilvC.
(8) (R)-3-Hydroxy-3-methyl-2-oxopentanoate <=> (R)-2,3-Dihydroxy-3-methylpentanoate. (R)-2,3-Dihydroxy-3-methylpentanoate + NADP+ <=> (R)-3-Hydroxy-3-methyl-2-oxopentanoate + NADPH + H+ (R05068, EC 1.1.1.86). Catalysed by ketol-acid reductoisomerase: ilvC.
(9) (R)-2,3-Dihydroxy-3-methylpentanoate => (S)-3-Methyl-2-oxopentanoic acid. (R)-2,3-Dihydroxy-3-methylpentanoate <=> (S)-3-Methyl-2-oxopentanoic acid + H2O (R05070, EC 4.2.1.9). Catalysed by dihydroxy-acid dehydratase: ilvD.
(10) (S)-3-Methyl-2-oxopentanoic acid => L-Isoleucine. L-Isoleucine + 2-Oxoglutarate <=> (S)-3-Methyl-2-oxopentanoic acid + L-Glutamate (R02199, EC 2.6.1.42). Catalysed by branched-chain amino acid aminotransferase: NEH16_08970, NEH16_26400.

Leucine biosynthesis, 2-oxoisovalerate => 2-oxoisocaproate (module M00432, partly present):
(1) 3-Methyl-2-oxobutanoic acid + Acetyl-CoA => alpha-Isopropylmalate. alpha-Isopropylmalate + CoA <=> Acetyl-CoA + 3-Methyl-2-oxobutanoic acid + H2O (R01213, EC 2.3.3.13). Catalysed by 2-isopropylmalate synthase: cimA (NEH16_08965), NEH16_20625, leuA (NEH16_21785).
(2) alpha-Isopropylmalate <=> (2R,3S)-3-Isopropylmalate. alpha-Isopropylmalate <=> 2-Isopropylmaleate + H2O (R03968, EC 4.2.1.33). Catalysed by 3-isopropylmalate/(R)-2-methylmalate dehydratase large subunit: leuC (NEH16_08695). Then: (2R,3S)-3-Isopropylmalate <=> 2-Isopropylmaleate + H2O (R04001, EC 4.2.1.33). Catalysed by 3-isopropylmalate/(R)-2-methylmalate dehydratase large subunit: leuC.
(3) (2R,3S)-3-Isopropylmalate => 4-Methyl-2-oxopentanoate. (2R,3S)-3-Isopropylmalate + NAD+ <=> (2S)-2-Isopropyl-3-oxosuccinate + NADH + H+ (R04426, EC 1.1.1.85). Catalysed by 3-isopropylmalate dehydrogenase: NEH16_08975. Then: 4-Methyl-2-oxopentanoate + CO2 <=> (2S)-2-Isopropyl-3-oxosuccinate (R01652). Non-enzymatic.

Further reactions:
L-Threonine => 2-Oxobutanoate. L-Threonine <=> 2-Oxobutanoate + Ammonia (R00996, EC 4.3.1.19). Catalysed by threonine dehydratase: ilvA (NEH16_11555), NEH16_22275.
(R)-2-Methylmalate => 2-Methylmaleate. (R)-2-Methylmalate <=> 2-Methylmaleate + H2O (R03896, EC 4.2.1.35). Catalysed by 3-isopropylmalate/(R)-2-methylmalate dehydratase large subunit: leuC.
2-Methylmaleate => D-erythro-3-Methylmalate. 2-Methylmaleate + H2O <=> D-erythro-3-Methylmalate (R03898, EC 4.2.1.35). Catalysed by 3-isopropylmalate/(R)-2-methylmalate dehydratase large subunit: leuC.
D-erythro-3-Methylmalate => 2-Oxobutanoate. 2-Oxobutanoate + CO2 + NADH + H+ <=> D-erythro-3-Methylmalate + NAD+ (R00994, EC 1.1.1.85). Catalysed by 3-isopropylmalate dehydrogenase: NEH16_08975.
3-Methyl-2-oxobutanoic acid <=> L-Valine. L-Valine + Pyruvate <=> 3-Methyl-2-oxobutanoic acid + L-Alanine (R01215, EC 2.6.1.66). Catalysed by alanine-synthesizing transaminase: NEH16_11460, NEH16_24330.
L-Leucine <=> 4-Methyl-2-oxopentanoate. L-Leucine + 2-Oxoglutarate <=> 4-Methyl-2-oxopentanoate + L-Glutamate (R01090, EC 2.6.1.42). Catalysed by branched-chain amino acid aminotransferase: NEH16_08970, NEH16_26400.

Modules complete in this genome:
Valine/isoleucine biosynthesis, pyruvate => valine / 2-oxobutanoate => isoleucine (M00019)
Isoleucine biosynthesis, threonine => 2-oxobutanoate => isoleucine (M00570)
